Organism: Nonomuraea deserti. Proteins placed by automatic annotation (unreviewed entries).

Other members. Genes: E1292_38800 (A0A4R4UVC7), E1292_34345 (A0A4R4V203), E1292_36905 (A0A4R4V5F7), E1292_17530 (A0A4R4VHW2)

Pathway: methylamine degradation (one-carbon metabolism) in Nonomuraea deserti.
